beta-Alanine metabolism - Moritella viscosa
KEGG pathway mvs00410
Organism: Moritella viscosa (Prokaryotes > Bacteria > other Gammaproteobacteria > Moritella)
The steps and any description are KEGG's general ones. This genome's genes are matched to them by orthology.
Class: Metabolism > Metabolism of other amino acids

Reactions:
  Propenoyl-CoA <=> 3-Hydroxypropionyl-CoA. 3-Hydroxypropionyl-CoA <=> Propenoyl-CoA + H2O (R03045, EC 4.2.1.17). Catalysed by 3-hydroxyacyl-CoA dehydrogenase / enoyl-CoA hydratase / 3-hydroxybutyryl-CoA epimerase: fadJ (MVIS_1388), MVIS_2361; 3-hydroxyacyl-CoA dehydrogenase / enoyl-CoA hydratase / 3-hydroxybutyryl-CoA epimerase / enoyl-CoA isomerase: fadB (MVIS_4406).
  beta-Alanine => Pantothenate. ATP + (R)-Pantoate + beta-Alanine <=> AMP + Diphosphate + Pantothenate (R02473, EC 6.3.2.1). Catalysed by pantoate--beta-alanine ligase: panC (MVIS_3592).
  L-Aspartate => beta-Alanine. L-Aspartate <=> beta-Alanine + CO2 (R00489, EC 4.1.1.11). Catalysed by aspartate 1-decarboxylase: panD (MVIS_3593).
